Heme biosynthesis in Leptospirillum ferriphilum ML-04

Genome GCF_000299235.1 (Other_Bacteria); 11 of 14 orthologous groups present.

- GlnS, Glutamyl-tRNA synthetase (COG0008; EC 6.1.1.17): LFML04_RS11720 (WP_014962102.1, 474 aa)
  tRNA(Glu) + L-glutamate + ATP = L-glutamyl-tRNA(Glu) + AMP + diphosphate
- HemA, Glutamyl-tRNA reductase (COG0373; EC 1.2.1.70): LFML04_RS09655 (WP_014961686.1, 452 aa)
  (S)-4-amino-5-oxopentanoate + tRNA(Glu) + NADP(+) = L-glutamyl-tRNA(Glu) + NADPH + H(+)
- HemL, Glutamate-1-semialdehyde aminotransferase (COG0001; EC 5.4.3.8): LFML04_RS11800 (WP_014962119.1, 437 aa)
  (S)-4-amino-5-oxopentanoate = 5-aminolevulinate
- HemB, Delta-aminolevulinic acid dehydratase (porphobilinogen synthase) (COG0113; EC 4.2.1.24): LFML04_RS09675 (WP_014961690.1, 326 aa)
  2 5-aminolevulinate = porphobilinogen + 2 H2O + H(+)
- HemC, Porphobilinogen deaminase (COG0181; EC 2.5.1.61): LFML04_RS09660 (WP_014961687.1, 314 aa)
  4 porphobilinogen + H2O = hydroxymethylbilane + 4 NH4(+)
- HemD, Uroporphyrinogen-III synthase (COG1587; EC 4.2.1.75): LFML04_RS09670 (WP_036082116.1, 513 aa)
  hydroxymethylbilane = uroporphyrinogen III + H2O
- HemE, Uroporphyrinogen-III decarboxylase (COG0407; EC 4.1.1.37): LFML04_RS04180 (WP_014960610.1, 356 aa)
  uroporphyrinogen III + 4 H(+) = coproporphyrinogen III + 4 CO2
- HemN, Coproporphyrinogen III oxidase, SAM-dependent (COG0635; EC 1.3.98.3): LFML04_RS04185 (WP_014960611.1, 459 aa), LFML04_RS06825 (WP_023525399.1, 389 aa)
  coproporphyrinogen III + 2 S-adenosyl-L-methionine = protoporphyrinogen IX + 2 5'-deoxyadenosine + 2 L-methionine + 2 CO2
- HemY, Protoporphyrinogen IX oxidase (COG1232; EC 1.3.3.4): LFML04_RS07995 (WP_014961355.1, 462 aa)
  protoporphyrinogen IX + 3 O2 = protoporphyrin IX + 3 H2O2
- HemH, Protoheme ferro-lyase (ferrochelatase) (COG0276; EC 4.99.1.1): LFML04_RS06180 (WP_014961011.1, 356 aa)
- CysG2, Siroheme synthase (precorrin-2 oxidase/ferrochelatase domain) (COG1648; EC 1.3.1.76): LFML04_RS12350 (WP_014959839.1, 217 aa)
  precorrin-2 + NAD(+) = sirohydrochlorin + NADH + 2 H(+)
Not found in this genome: HemF (COG0408), FldA (COG0716), HemJ (COG1981)
